Nucleotide metabolism > deoxynucleotides > biosynthesis > ribonucleoside-diphosphate reductase heterodimer > small subunit
Lactuca sativa, MapMan bin assignment (PLAZA 5.0)

Identifier: 6.3.1.1.2
Parent bin: Nucleotide metabolism > deoxynucleotides > biosynthesis > ribonucleoside-diphosphate reductase heterodimer

Genes assigned to this bin (3):
- Lsat_1_v5_gn_2_93100
- Lsat_1_v5_gn_0_26040
- Lsat_1_v5_gn_5_77661
